Non-phosphorylated Entner-Doudoroff pathway in Salinibacter ruber M8

Genome GCF_000090405.2 (Other_Bacteria); 4 of 11 orthologous groups present.

- Gdh, Glucose 1-dehydrogenase (COG1063; EC 1.1.1.47): SRM_RS04780 (WP_043552013.1, 346 aa), SRM_RS08800 (WP_013062002.1, 342 aa)
- Gld, Glucose 1-dehydrogenase (COG2303; EC 1.1.5.9): SRM_RS14085 (WP_043552674.1, 577 aa)
- GntF, Gluconate kinase (COG1070; EC 2.7.1.12): SRM_RS06190 (WP_231847394.1, 500 aa)
- GckA, Glycerate 2-kinase (COG2379; EC 2.7.1.165): SRM_RS09005 (WP_043552327.1, 448 aa)
Not found in this genome: Gnl (COG3386), GntK (COG3265), Gad (COG4948), CutA (COG1529), CutB (COG1319), CutC (COG2080), GarK (COG1929)
